CSRNP2: predicted functional interactions
Reactome functional interaction network. Organism: Homo sapiens.

- CSRNP2 has a predicted functional interaction (classifier score) with CSRNP1 (0.90), NOBOX (0.89).